(R)-pantothenate biosynthesis in Antarcticimicrobium sediminis

Class: Cofactor biosynthesis. Proteins placed by automatic annotation (unreviewed entries).

Sub-pathway: (R)-pantothenate from (R)-pantoate and beta-alanine
Step 1 of 1: pantoate--beta-alanine ligase (AMP-forming) (EC 6.3.2.1). Genes: panC (E1B25_12540, A0A4R5ESB2)
  (R)-pantoate + beta-alanine + ATP = (R)-pantothenate + AMP + diphosphate + H(+) [RHEA:10912]
